Organism: Petunia axillaris
Source: MapMan bin assignment (PLAZA 5.0)

Component (1):
Peaxi162Scf00038g00217

Component (1):
Peaxi162Scf00650g00223

MapMan bin: External stimuli response > symbiont > symbiosis signalling pathway > NSP1-NSP2 nodulation initiation complex
Identifier: 26.10.1.6
Parent bin: External stimuli response > symbiont > symbiosis signalling pathway
Child terms with annotated genes: External stimuli response > symbiont > symbiosis signalling pathway > NSP1-NSP2 nodulation initiation complex > component NSP1 (1); External stimuli response > symbiont > symbiosis signalling pathway > NSP1-NSP2 nodulation initiation complex > component NSP2 (1)
